L-serine biosynthesis in Paenibacillus baekrokdamisoli

Class: Amino-acid biosynthesis. Proteins placed by automatic annotation (unreviewed entries).

Sub-pathway: L-serine from 3-phospho-D-glycerate
Step 1 of 3: phosphoglycerate dehydrogenase (EC 1.1.1.95); 2-oxoglutarate reductase (EC 1.1.1.399). Genes: serA (Back11_23790, A0A3G9JCT8)
  (2R)-3-phosphoglycerate + NAD(+) = 3-phosphooxypyruvate + NADH + H(+) [RHEA:12641]
  (R)-2-hydroxyglutarate + NAD(+) = 2-oxoglutarate + NADH + H(+) [RHEA:49612]
Step 2 of 3: phosphoserine transaminase (EC 2.6.1.52). Genes: serC_2 (Back11_58300, A0A3G9J7Y6), serC_1 (Back11_29390, A0A3G9JEH1)
  O-phospho-L-serine + 2-oxoglutarate = 3-phosphooxypyruvate + L-glutamate [RHEA:14329]
  4-(phosphooxy)-L-threonine + 2-oxoglutarate = (R)-3-hydroxy-2-oxo-4-phosphooxybutanoate + L-glutamate [RHEA:16573]
